A KEGG organism pathway
Organism: Butyricimonas virosa (Prokaryotes > Bacteria > Bacteroidota > Butyricimonas)
Projected from a reference pathway through KEGG orthologs, so not all of it need apply to this organism.

[Reaction sequence 1]
1) Acetyl-CoA <=> Acetyl phosphate. Acetyl-CoA + Orthophosphate <=> CoA + Acetyl phosphate (R00230, EC 2.3.1.8). Catalysed by phosphate acetyltransferase: pta (I6J59_12605).
2) Acetyl phosphate <=> Acetate. ATP + Acetate <=> ADP + Acetyl phosphate (R00315, EC 2.7.2.1). Catalysed by acetate kinase: I6J59_12610.

[Further reactions]
- L-Cysteate => Taurine. L-Cysteate <=> Taurine + CO2 (R01682, EC 4.1.1.15). Catalysed by glutamate decarboxylase: I6J59_15670.
- L-Alanine <=> Pyruvate. L-Alanine + NAD+ + H2O <=> Pyruvate + Ammonia + NADH + H+ (R00396, EC 1.4.1.1). Catalysed by alanine dehydrogenase: I6J59_13515.
- 3-Sulfino-L-alanine => Hypotaurine. 3-Sulfino-L-alanine <=> Hypotaurine + CO2 (R02466, EC 4.1.1.15). Catalysed by glutamate decarboxylase: I6J59_15670.

This pathway is Taurine and hypotaurine metabolism - Butyricimonas virosa.
KEGG pathway bvir00430
Class: Metabolism > Metabolism of other amino acids

[Modules complete in this genome]
- Phosphate acetyltransferase-acetate kinase pathway, acetyl-CoA => acetate (M00579)
